MapMan bin: Protein biosynthesis > ribosome biogenesis > small ribosomal subunit (SSU) > SSU processome > pre-40S ribosomal subunit nuclear assembly > UtpC module
Species: Calamus simplicifolius
Database: MapMan bin assignment (PLAZA 5.0)
Identifier: 17.1.3.2.1.4
Parent bin: Protein biosynthesis > ribosome biogenesis > small ribosomal subunit (SSU) > SSU processome > pre-40S ribosomal subunit nuclear assembly
Child terms with annotated genes: Protein biosynthesis > ribosome biogenesis > small ribosomal subunit (SSU) > SSU processome > pre-40S ribosomal subunit nuclear assembly > UtpC module > assembly factor (UTP22) (1); Protein biosynthesis > ribosome biogenesis > small ribosomal subunit (SSU) > SSU processome > pre-40S ribosomal subunit nuclear assembly > UtpC module > assembly factor (RRP7) (1)

Protein biosynthesis > ribosome biogenesis > small ribosomal subunit (SSU) > SSU processome > pre-40S ribosomal subunit nuclear assembly > UtpC module > assembly factor (UTP22) (1):
CALSI_Maker00013898

Protein biosynthesis > ribosome biogenesis > small ribosomal subunit (SSU) > SSU processome > pre-40S ribosomal subunit nuclear assembly > UtpC module > assembly factor (RRP7) (1):
CALSI_Maker00008312
